One subsystem of AGORA2 Helicobacter bilis WiWa, a genome-scale metabolic model of Helicobacter bilis WiWa, version 2.01: 13 reactions and 20 genes.
Reactions are grouped by the subsystem they have in other AGORA2 strains.

- D-Erythrose 4-phosphate + Water + Phosphoenolpyruvate => 2-Dehydro-3-deoxy-D-arabino-heptonate 7-phosphate + hydrogenphosphate in the cytoplasm. 3-deoxy-D-arabino-heptulosonate 7-phosphate synthetase (EC 4.1.2.15), encoded by unknown genes and C826_RS10020.
- 2-Dehydro-3-deoxy-D-arabino-heptonate 7-phosphate => 3-Dehydroquinate + hydrogenphosphate in the cytoplasm. 3-dehydroquinate synthase (EC 4.2.3.4), encoded by C826_RS03990 or aroB [WP_004085919.1].
- 3-Dehydroquinate => 3-Dehydroshikimate + Water in the cytoplasm. 3-dehydroquinate dehydratase, irreversible (EC 4.2.1.10), encoded by C826_RS09165 or aroQ [WP_004088046.1].
- 3-Dehydroshikimate + proton + Nicotinamide adenine dinucleotide phosphate - reduced <=> Nicotinamide adenine dinucleotide phosphate + Shikimate in the cytoplasm. shikimate dehydrogenase (EC 1.1.1.25), encoded by C826_RS11015 or M1L96_RS06815 [WP_004088888.1].
- ATP + Shikimate => ADP + proton + Shikimate 5-phosphate in the cytoplasm. shikimate kinase (EC 2.7.1.71), encoded by 1235804.3.85_1.peg.
- Phosphoenolpyruvate + Shikimate 5-phosphate <=> 5-O-(1-Carboxyvinyl)-3-phosphoshikimate + hydrogenphosphate in the cytoplasm. 3-phosphoshikimate 1-carboxyvinyltransferase (EC 2.5.1.19), encoded by 1235804.3.1198.peg.
- 5-O-(1-Carboxyvinyl)-3-phosphoshikimate => chorismate + hydrogenphosphate in the cytoplasm. chorismate synthase (EC 4.2.3.5), encoded by 1235804.3.2617_9.peg.
- chorismate => Prephenate in the cytoplasm. chorismate mutase (EC 5.4.99.5), encoded by 1235804.3.1470_10_13.peg.
- L-Arogenate + Oxaloacetate <=> L-aspartate + Prephenate in the cytoplasm. L-arogenate:2-oxoglutarate aminotransferase (EC 2.6.1.57), encoded by 1235804.3.1267_20.peg or 1235804.3.1507_21.peg or 1235804.3.1571_20.peg or 1235804.3.1695_21.peg or 1235804.3.2287_20.peg or 1235804.3.2301_17_20.peg or 1235804.3.2301_17_20.peg or 1235804.3.2611_20.peg.
- proton + Prephenate => Carbon dioxide + Water + keto-phenylpyruvate in the cytoplasm. prephenate dehydratase (EC 4.2.1.51), encoded by 1235804.3.1470_10_13.peg.
- 2-Oxoglutarate + L-phenylalanine <=> L-glutamate + keto-phenylpyruvate in the cytoplasm. Phenylalanine Transaminase (EC 2.6.1.1, 2.6.1.42, 2.6.1.5, 2.6.1.57, 2.6.1.58, 2.6.1.9), encoded by 1235804.3.1267_20.peg or 1235804.3.1507_21.peg or 1235804.3.1571_20.peg or 1235804.3.1695_21.peg or 1235804.3.2287_20.peg or 1235804.3.2301_17_20.peg or 1235804.3.2301_17_20.peg or 1235804.3.2611_20.peg.
- 2 L-dopa <=> 2 3-(4-hydroxyphenyl)pyruvate + 2 Ammonium in the cytoplasm. 3,4-dihydroxy-L-phenylalanine:oxygen oxidoreductase (deaminating), encoded by M1L96_RS06930 [WP_004088928.1].
- proton + L-phenylalanine => Carbon dioxide + 2-phenylethanamine in the cytoplasm. L-Phenylalanine Carboxy-Lyase (EC 4.1.1.28, 4.1.1.53), encoded by C826_RS08415.

Genes: 1235804.3.1470_10_13.peg, 1235804.3.2617_9.peg, C826_RS10020, M1L96_RS06930, C826_RS03990, aroB, C826_RS09165, aroQ, 1235804.3.1267_20.peg, 1235804.3.1507_21.peg, 1235804.3.1571_20.peg, 1235804.3.1695_21.peg, 1235804.3.2287_20.peg, 1235804.3.2301_17_20.peg, 1235804.3.2611_20.peg, C826_RS08415, 1235804.3.1198.peg, C826_RS11015, M1L96_RS06815, 1235804.3.85_1.peg

Subsystem: Phenylalanine metabolism